Organism: Pseudomonas jessenii. Proteins placed by automatic annotation (unreviewed entries).

Other members. Genes: efp (SAMN04490187_5483, A0A231GKG4), efp (FHG55_16660, A0A5C4KXU2)

Pathway: polypeptide chain elongation (protein biosynthesis) in Pseudomonas jessenii.
